One subsystem of Path2Models BMID000000141997, a genome-scale metabolic model of Cryptococcus neoformans var. neoformans serotype D (strain B-3501A): 1 reaction and 2 genes.
The model assigns no subsystems; reactions are grouped by the KEGG pathway of their KEGG reaction, so a group may be only a fragment of its pathway. Arrows are two-way because the pipeline did not curate directions.

- 2 H(+) + NADH(2-) + salicylate + dioxygen ⇌ CO(2) + catechol + H2O + NAD(+) in the intracellular. salicylate,NADH:oxygen oxidoreductase (1-hydroxylating, decarboxylating) (EC 1.14.13.1), encoded by CNBA5070 or CNBA8030.

Genes: CNBA5070, CNBA8030

Subsystem: Naphthalene degradation